A KEGG organism pathway
Organism: Rugositalea oryzae (Prokaryotes > Bacteria > Alphaproteobacteria > Rugositalea)
Derived from the reference map by orthology, which does not show that the pathway is active here.

Reaction sequence 1 (genes listed for only part of it)
Step 1: Pyruvate => (R)-2-Methylmalate. Reaction R07399. No gene is listed for this step.
Step 2: (R)-2-Methylmalate <=> 2-Methylmaleate. (R)-2-Methylmalate <=> 2-Methylmaleate + H2O (R03896, EC 4.2.1.35). Catalysed by 3-isopropylmalate/(R)-2-methylmalate dehydratase large subunit: RHPLAN_04630, RHPLAN_16620, RHPLAN_68920; 3-isopropylmalate/(R)-2-methylmalate dehydratase small subunit: RHPLAN_04580, RHPLAN_16630, RHPLAN_68910.
Step 3: 2-Methylmaleate <=> D-erythro-3-Methylmalate. 2-Methylmaleate + H2O <=> D-erythro-3-Methylmalate (R03898, EC 4.2.1.35). Catalysed by 3-isopropylmalate/(R)-2-methylmalate dehydratase large subunit: RHPLAN_04630, RHPLAN_16620, RHPLAN_68920; 3-isopropylmalate/(R)-2-methylmalate dehydratase small subunit: RHPLAN_04580, RHPLAN_16630, RHPLAN_68910.
Step 4: D-erythro-3-Methylmalate <=> 2-Oxobutanoate. 2-Oxobutanoate + CO2 + NADH + H+ <=> D-erythro-3-Methylmalate + NAD+ (R00994, EC 1.1.1.85). Catalysed by 3-isopropylmalate dehydrogenase: RHPLAN_04490, RHPLAN_45770.

Further reactions
- Pyruvate => Parapyruvate. Parapyruvate <=> 2 Pyruvate (R00008, EC 4.1.3.17). Catalysed by 4-hydroxy-4-methyl-2-oxoglutarate aldolase: RHPLAN_55870, RHPLAN_59460.
- Pyruvate => (S)-2-Acetolactate. (S)-2-Acetolactate + CO2 <=> 2 Pyruvate (R00226, EC 2.2.1.6). Catalysed by acetolactate synthase I/II/III large subunit: RHPLAN_01560, RHPLAN_08020, RHPLAN_08980, RHPLAN_09590, RHPLAN_18910, RHPLAN_19170, RHPLAN_26970, RHPLAN_27560, RHPLAN_30550, RHPLAN_30610, RHPLAN_39600, RHPLAN_44460, RHPLAN_54650, RHPLAN_54780, RHPLAN_57410, RHPLAN_59800, RHPLAN_65380; acetolactate synthase I/III small subunit: RHPLAN_57400.
- Propanoyl-CoA + Glyoxylate <=> L-erythro-3-Methylmalyl-CoA (R00934, EC 4.1.3.24). Catalysed by malyl-CoA/(S)-citramalyl-CoA lyase: RHPLAN_35810.
- L-erythro-3-Methylmalyl-CoA <=> 2-Methylfumaryl-CoA. L-erythro-3-Methylmalyl-CoA <=> 2-Methylfumaryl-CoA + H2O (R05076, EC 4.2.1.148). Catalysed by 2-methylfumaryl-CoA hydratase: RHPLAN_04430.
- Itaconate <=> Itaconyl-CoA. ATP + Itaconate + CoA <=> ADP + Orthophosphate + Itaconyl-CoA (R02404, EC 6.2.1.5). Catalysed by succinyl-CoA synthetase alpha subunit: RHPLAN_05010; succinyl-CoA synthetase beta subunit: RHPLAN_05000.
- Itaconyl-CoA <=> Itaconate. Succinyl-CoA + Itaconate <=> Succinate + Itaconyl-CoA (R02407, EC 2.8.3.-). Catalysed by itaconate CoA-transferase: RHPLAN_69680.
- (3S)-Citramalyl-CoA <=> Pyruvate. (3S)-Citramalyl-CoA <=> Acetyl-CoA + Pyruvate (R00237, EC 4.1.3.25). Catalysed by malyl-CoA/(S)-citramalyl-CoA lyase: RHPLAN_35810.
- (3S)-Citramalyl-CoA <=> Itaconyl-CoA. (3S)-Citramalyl-CoA <=> Itaconyl-CoA + H2O (R02491, EC 4.2.1.56). Catalysed by itaconyl-CoA hydratase: RHPLAN_27280.
- (S)-2-Methylmalate <=> (3S)-Citramalyl-CoA. Succinyl-CoA + (S)-2-Methylmalate <=> Succinate + (3S)-Citramalyl-CoA (R03154, EC 2.8.3.22). Catalysed by itaconate CoA-transferase: RHPLAN_69680.

This pathway is C5-Branched dibasic acid metabolism - Rugositalea oryzae.
KEGG pathway rhz00660
Class: Metabolism > Carbohydrate metabolism
